Sucrose metabolism in Paenibacillus silvestris

Class: Glycan biosynthesis. Proteins placed by automatic annotation (unreviewed entries).

Other members. Genes: GQF01_26705 (A0A6L8V8M4)
